# Listeria monocytogenes ATCC 19114

Carbohydrate-active enzymes of this genome, by CAZy family (locus or protein name [GenBank protein]).
Taxonomy ID: 1639
Lineage: cellular organisms; Bacteria; Bacillati; Bacillota; Bacilli; Caryophanales; Listeriaceae; Listeria
Glycoside Hydrolases (GH) in 48 proteins; GlycosylTransferases (GT) in 16 proteins; Carbohydrate Esterases (CE) in 3 proteins; Auxiliary Activitys (AA) in 1 proteins; Carbohydrate-Binding Modules (CBM) in 12 proteins

GH1 (10): ATE44_09825 [ALQ19899.1]; ATE44_06595 [ALQ19295.1]; ATE44_08880 [ALQ19715.1]; ATE44_08605 [ALQ19662.1]; ATE44_08280 [ALQ19600.1]; ATE44_06545 [ALQ19285.1]; ATE44_08520 [ALQ19646.1]; ATE44_11505 [ALQ20225.1]; ATE44_07130 [ALQ19396.1]; ATE44_08345 [ALQ19613.1]
GH3 (2): ATE44_01545 [ALQ18351.1]; ATE44_06665 [ALQ19308.1]
GH4 (2): ATE44_09635 [ALQ19861.1]; ATE44_09565 [ALQ19847.1]
GH13 (5): ATE44_06415 [ALQ19260.1]; ATE44_06955 [ALQ19364.1]; ATE44_13090 [ALQ20536.1]; ATE44_11200 [ALQ20169.1]; ATE44_07810 [ALQ19525.1]
GH18 (1): ATE44_02340 [ALQ18501.1]
GH18+CBM5 (1): ATE44_07520 [ALQ19471.1]
GH23 (1): ATE44_10540 [ALQ20039.1]
GH31 (2): ATE44_07800 [ALQ19523.1]; ATE44_07805 [ALQ19524.1]
GH31+CBM35 (1): ATE44_04925 [ALQ18980.1]
GH31+CBM35+CBM35+CBM61 (1): ATE44_04915 [ALQ18978.1]
GH38 (5): ATE44_02970 [ALQ18624.1]; ATE44_09195 [ALQ19776.1]; ATE44_09065 [ALQ19750.1]; ATE44_02965 [ALQ18623.1]; ATE44_06410 [ALQ19259.1]
GH65 (2): ATE44_03505 [ALQ18728.1]; ATE44_06920 [ALQ19357.1]
GH73 (5): ATE44_12880 [ALQ20495.1]; ATE44_05700 [ALQ19118.1]; ATE44_12290 [ALQ20379.1]; ATE44_03945 [ALQ18808.1]; ATE44_12885 [ALQ20496.1]
GH73+CBM50+CBM50+CBM50+CBM50 (1): ATE44_06195 (MurA) [ALQ19217.1]
GH76 (1): ATE44_10740 [ALQ20079.1]
GH94 (1): ATE44_01540 [ALQ18350.1]
GH125 (2): ATE44_10720 [ALQ20075.1]; ATE44_02960 [ALQ18622.1]
GH126 (1): ATE44_02495 [ALQ18531.1]
GH130 (1): ATE44_11210 [ALQ20171.1]
GH140 (1): ATE44_12105 [ALQ20342.1]
GH170 (1): ATE44_01490 [ALQ18340.1]
GT2 (4): ATE44_09600 [ALQ19854.1]; ATE44_12310 [ALQ20381.1]; ATE44_12325 [ALQ20384.1]; ATE44_10395 [ALQ20011.1]
GT4 (2): ATE44_05470 [ALQ19082.1]; ATE44_05475 [ALQ19083.1]
GT26 (1): ATE44_05310 [ALQ19052.1]
GT28 (1): ATE44_03060 [ALQ18642.1]
GT51 (2): ATE44_02390 [ALQ18511.1]; ATE44_04075 [ALQ18833.1]
GT108 (1): ATE44_11205 [ALQ20170.1]
GT119 (5): ATE44_12260 [ALQ20373.1]; ATE44_06175 [ALQ19213.1]; ATE44_04830 [ALQ18961.1]; ATE44_04835 [ALQ18962.1]; ATE44_06170 [ALQ19212.1]
CE4 (1): ATE44_09125 [ALQ19762.1]
CE9 (2): ATE44_03440 [ALQ18716.1]; ATE44_11700 [ALQ20263.1]
AA10+CBM5+CBM5 (1): ATE44_05040 [ALQ19002.1]
CBM34+GH13 (1): ATE44_03530 [ALQ18733.1]
CBM50 (2): ATE44_02635 [ALQ18558.1]; ATE44_11290 [ALQ20186.1]
CBM50+CBM50 (3): invasion associated protein p60 (IaP) [AEO72008.1]; ATE44_09865 [ALQ19906.1]; ATE44_05315 [ALQ19053.1]